A KEGG organism pathway
Organism: Lawsonia intracellularis N343 (Prokaryotes > Bacteria > Thermodesulfobacteriota > Lawsonia)
Projected from a reference pathway through KEGG orthologs, so not all of it need apply to this organism.

## Reactions
- Propanoyl phosphate <=> Propanoyl-CoA. Propanoyl-CoA + Orthophosphate <=> Propanoyl phosphate + CoA (R00921, EC 2.3.1.8). Catalysed by phosphate acetyltransferase: pta (LAW_00288).
- Propanoate <=> Propanoyl phosphate. ATP + Propanoate <=> ADP + Propanoyl phosphate (R01353, EC 2.7.2.1). Catalysed by acetate kinase: ackA (LAW_00289).
- Acetyl-CoA => Malonyl-CoA. ATP + Acetyl-CoA + HCO3- <=> ADP + Orthophosphate + Malonyl-CoA (R00742, EC 6.4.1.2). Catalysed by acetyl-CoA carboxylase carboxyl transferase subunit alpha: LAW_00503.

The pathway described above: Propanoate metabolism - Lawsonia intracellularis N343
KEGG pathway lir00640
Class: Metabolism > Carbohydrate metabolism
